Organism: Tichowtungia aerotolerans S-5007, genome GCF_009905215.1 (Other_Bacteria); 11 of 21 orthologous groups of one pathway present.

- SUI1, Translation initiation factor 1 (eIF-1/SUI1) (COG0023): GT409_RS15310 (WP_160629920.1, 118 aa)
- TufA, Translation elongation factor EF-Tu, a GTPase (COG0050): GT409_RS02885 (WP_160626763.1, 400 aa)
- Pth, Peptidyl-tRNA hydrolase (COG0193; EC 3.1.1.29): GT409_RS03275 (WP_160626911.1, 188 aa)
- PrfA, Protein chain release factor RF1 (COG0216): GT409_RS05765 (WP_160627821.1, 361 aa)
- Efp, Translation elongation factor P (EF-P)/translation initiation factor 5A (eIF-5A) (COG0231): GT409_RS00230 (WP_160625970.1, 188 aa), GT409_RS09370 (WP_160628840.1, 188 aa)
- Tsf, Translation elongation factor EF-Ts (COG0264): GT409_RS15625 (WP_160629982.1, 276 aa)
- InfC, Translation initiation factor IF-3 (COG0290): GT409_RS07835 (WP_160628547.1, 166 aa)
- InfA, Translation initiation factor IF-1 (COG0361): GT409_RS07290 (WP_160628425.1, 73 aa), GT409_RS07710 (WP_160628522.1, 74 aa), GT409_RS08885 (WP_160628748.1, 114 aa)
- FusA, Translation elongation factor EF-G, a GTPase (COG0480): GT409_RS01905 (WP_269844966.1, 708 aa), GT409_RS05735 (WP_160627809.1, 698 aa), GT409_RS15705 (WP_160629996.1, 680 aa)
- InfB, Translation initiation factor IF-2, a GTPase (COG0532): GT409_RS01700 (WP_160626322.1, 740 aa)
- PrfB, Protein chain release factor PrfB (COG1186): GT409_RS05130 (WP_160627583.1, 372 aa), GT409_RS05855 (WP_160627865.1, 133 aa)
Not found in this genome: SUI2 (COG1093), GCD2 (COG1184), eRF1 (COG1503), GCD7 (COG1601), TIF6 (COG1976), EFB1 (COG2092), SelB (COG3276), PrfC (COG4108), TEF1 (COG5256), GCD11 (COG5257)

Pathway or system: Translation factors.
